Organism: Gluconobacter roseus NBRC 3990. Proteins placed by automatic annotation (unreviewed entries).

Sub-pathway: L-homocysteine from O-succinyl-L-homoserine
Step 1 of 1. Genes: metZ (GRO01_03640, A0A4Y3M5Z8)
  O-succinyl-L-homoserine + hydrogen sulfide = L-homocysteine + succinate [RHEA:27826]

Sub-pathway: L-homoserine from L-aspartate
Step 1 of 3: aspartate kinase (EC 2.7.2.4). Genes: GRO01_13050 (A0A4Y3MBM0)
  L-aspartate + ATP = 4-phospho-L-aspartate + ADP [RHEA:23776]
Step 2 of 3: aspartate-semialdehyde dehydrogenase (EC 1.2.1.11). Genes: asd (GRO01_17950, A0A4Y3MCW0)
  L-aspartate 4-semialdehyde + phosphate + NADP(+) = 4-phospho-L-aspartate + NADPH + H(+) [RHEA:24284]

Sub-pathway: L-methionine from L-homocysteine (MetH route)
Step 1 of 1: methionine synthase (EC 2.1.1.13). Genes: GRO01_07770 (A0A4Y3M7G0)
  (6S)-5-methyl-5,6,7,8-tetrahydrofolate + L-homocysteine = (6S)-5,6,7,8-tetrahydrofolate + L-methionine [RHEA:11172]

Sub-pathway: O-acetyl-L-homoserine from L-homoserine
Step 1 of 1: homoserine O-acetyltransferase (EC 2.3.1.31). Genes: metX (GRO01_14710, A0A4Y3M5I7)
  L-homoserine + acetyl-CoA = O-acetyl-L-homoserine + CoA [RHEA:13701]

Not placed at a step:
Other members. Genes: GRO01_02170 (A0A4Y3M5U0)

Pathway: L-methionine biosynthesis via de novo pathway (amino-acid biosynthesis) in Gluconobacter roseus NBRC 3990.
